FAD biosynthesis in Zobellia amurskyensis

Class: Cofactor biosynthesis. Proteins placed by automatic annotation (unreviewed entries).

Sub-pathway: FAD from FMN
Step 1 of 1: FAD synthase (EC 2.7.7.2); riboflavin kinase (EC 2.7.1.26). Genes: D9O36_04035 (A0A7X3D0D6)
  FMN + ATP + H(+) = FAD + diphosphate [RHEA:17237]
  riboflavin + ATP = FMN + ADP + H(+) [RHEA:14357]
